AGORA2 Enterobacter cloacae ERR2221117: Glutathione metabolism
Organism: Enterobacter cloacae ERR2221117
8 reactions and 14 genes.

- L-3-Cyanoalanine + L-glutamate + proton ⇌ gamma-Glutamyl-beta-cyanoalanine + Water in the cytosol. (5-Glutamyl)-peptide:amino-acid 5-glutamyltransferase (EC 2.3.2.2), encoded by ERR2221117.contigs.RAST.CDS.1706.
- L-3-Cyanoalanine + L-glutamate + 2 proton → gamma-Glutamyl-3-aminopropiononitrile + Carbon dioxide + Water in the cytosol. (5-Glutamyl)-peptide:amino-acid 5-glutamyltransferase (EC 2.3.2.2), encoded by ERR2221117.contigs.RAST.CDS.1706.
- L-cysteinylglycine + Water → L-cysteine + Glycine in the cytosol. Alanyl Aminopeptidase (Cys-Gly) (EC 3.4.11.1, 3.4.11.2, 3.4.11.23, 3.4.13.-, 3.4.13.18), encoded by ERR2221117.contigs.RAST.CDS.1238 or (ERR2221117.contigs.RAST.CDS.1483 or ERR2221117.contigs.RAST.CDS.2356) or ERR2221117.contigs.RAST.CDS.2974 or ERR2221117.contigs.RAST.CDS.4051 or ERR2221117.contigs.RAST.CDS.2165 or ERR2221117.contigs.RAST.CDS.3168 or ERR2221117.contigs.RAST.CDS.437 or (ERR2221117.contigs.RAST.CDS.189 or ERR2221117.contigs.RAST.CDS.3168).
- ATP + L-cysteine + L-glutamate → ADP + gamma-L-Glutamyl-L-cysteine + proton + hydrogenphosphate in the cytosol. Gamma-Glutamylcysteine Synthetase (EC 6.3.2.2), encoded by ERR2221117.contigs.RAST.CDS.891.
- ATP + gamma-L-Glutamyl-L-cysteine + Glycine → ADP + Reduced glutathione + proton + hydrogenphosphate in the cytosol. Glutathione Synthetase (EC 6.3.2.3), encoded by ERR2221117.contigs.RAST.CDS.2081.
- 2 Reduced glutathione + Hydrogen peroxide → Oxidized glutathione + 2 Water in the cytosol. Glutathione Peroxidase (EC 1.11.1.9), encoded by ERR2221117.contigs.RAST.CDS.4353.
- 2 Reduced glutathione + Nicotinamide adenine dinucleotide phosphate ⇌ Oxidized glutathione + proton + Nicotinamide adenine dinucleotide phosphate - reduced in the cytosol. glutathione disulfide reductase (EC 1.8.1.7), encoded by ERR2221117.contigs.RAST.CDS.1768.
- L-cysteinylglycine + L-glutamate → Reduced glutathione + Water in the cytosol. Gamma-glutamyltransferase (EC 2.3.2.2), encoded by ERR2221117.contigs.RAST.CDS.1706.